D-alanine biosynthesis in Ammonifex degensii KC4

Class: Amino-acid biosynthesis. Proteins placed by automatic annotation (unreviewed entries).

Sub-pathway: D-alanine from L-alanine
Step 1 of 1: alanine racemase (EC 5.1.1.1). Genes: Adeg_1758 (C9R968)
  L-alanine = D-alanine [RHEA:20249]
